A KEGG organism pathway
Organism: Arcobacter aquimarinus (Prokaryotes > Bacteria > Campylobacterota > Arcobacter)
The steps and any description are KEGG's general ones. This genome's genes are matched to them by orthology.

Genes:
metH (AAQM_0131): cobalamin-dependent methionine synthase [K00548; EC 2.1.1.13]
glyA2 (AAQM_1680): serine hydroxymethyltransferase [K00600; EC 2.1.2.1]
glyA3 (AAQM_1684): serine hydroxymethyltransferase [K00600; EC 2.1.2.1]
glyA1 (AAQM_1768): serine hydroxymethyltransferase [K00600; EC 2.1.2.1]
fau (AAQM_0923): 5-formyltetrahydrofolate cycloligase [K01934; EC 6.3.3.2]

This pathway is Folate transport and metabolism - Arcobacter aquimarinus.
KEGG pathway aaqi04981
Class: Organismal Systems > Digestive system
